S-adenosyl-L-methionine biosynthesis in Ancylomarina subtilis

Class: Amino-acid biosynthesis. Proteins placed by automatic annotation (unreviewed entries).

Sub-pathway: S-adenosyl-L-methionine from L-methionine
Step 1 of 1: methionine adenosyltransferase (EC 2.5.1.6). Genes: metK (EV201_2830, A0A4V2FRZ5)
  L-methionine + ATP + H2O = S-adenosyl-L-methionine + phosphate + diphosphate [RHEA:21080]
